Riboflavin biosynthesis in Mycobacterium liflandii 128FXT

Class: Cofactor biosynthesis. Proteins placed by automatic annotation (unreviewed entries).

Sub-pathway: 2-hydroxy-3-oxobutyl phosphate from D-ribulose 5-phosphate
Step 1 of 1: 3,4-dihydroxy-2-butanone-4-phosphate synthase (EC 4.1.99.12); GTP cyclohydrolase II (EC 3.5.4.25). Genes: ribBA (MULP_02943, L7VB70)
  D-ribulose 5-phosphate = (2S)-2-hydroxy-3-oxobutyl phosphate + formate + H(+) [RHEA:18457]
  GTP + 4 H2O = 2,5-diamino-6-hydroxy-4-(5-phosphoribosylamino)-pyrimidine + formate + 2 phosphate + 3 H(+) [RHEA:23704]

Sub-pathway: 5-amino-6-(D-ribitylamino)uracil from GTP
Step 2 of 4: diaminohydroxyphosphoribosylaminopyrimidine deaminase (EC 3.5.4.26); 5-amino-6-(5-phosphoribosylamino)uracil reductase (EC 1.1.1.193). Genes: ribG (MULP_02947, L7V877)
  2,5-diamino-6-hydroxy-4-(5-phosphoribosylamino)-pyrimidine + H2O + H(+) = 5-amino-6-(5-phospho-D-ribosylamino)uracil + NH4(+) [RHEA:21868]
  5-amino-6-(5-phospho-D-ribitylamino)uracil + NADP(+) = 5-amino-6-(5-phospho-D-ribosylamino)uracil + NADPH + H(+) [RHEA:17845]

Sub-pathway: riboflavin from 2-hydroxy-3-oxobutyl phosphate and 5-amino-6-(D-ribitylamino)uracil
Step 1 of 2: 6,7-dimethyl-8-ribityllumazine synthase (EC 2.5.1.78). Genes: ribH (MULP_02942, L7V871)
  (2S)-2-hydroxy-3-oxobutyl phosphate + 5-amino-6-(D-ribitylamino)uracil = 6,7-dimethyl-8-(1-D-ribityl)lumazine + phosphate + 2 H2O + H(+) [RHEA:26152]

Not placed at a step:
Other members. Genes: ribA1 (MULP_02631, L7VAN1)
